Coenzyme metabolism > phylloquinone biosynthesis > salvage phytyl-diphosphate biosynthesis
Ceratophyllum demersum, MapMan bin assignment (PLAZA 5.0)

Identifier: 7.14.1
Parent bin: Coenzyme metabolism > phylloquinone biosynthesis
Child terms with annotated genes: Coenzyme metabolism > phylloquinone biosynthesis > salvage phytyl-diphosphate biosynthesis > phytyl-phosphate kinase (VTE6) (2)

Coenzyme metabolism > phylloquinone biosynthesis > salvage phytyl-diphosphate biosynthesis > phytyl-phosphate kinase (VTE6) (2):
CDE02G0824, CDE06G0498
